Proteasome - Streptomyces cyaneofuscatus
KEGG pathway scye03050
Organism: Streptomyces cyaneofuscatus (Prokaryotes > Bacteria > Actinomycetota > Streptomyces)
Projected from a reference pathway through KEGG orthologs, so not all of it need apply to this organism.
Class: Genetic Information Processing > Folding, sorting and degradation

Genes
- arc (R2B67_30435): proteasome ATPase [K13527]
- prcA (R2B67_30460): proteasome subunit alpha [K03432; EC 3.4.25.1]
- prcB (R2B67_30455): proteasome subunit beta [K03433; EC 3.4.25.1]
